Organism: Halostreptopolyspora alba. Proteins placed by automatic annotation (unreviewed entries).

Sub-pathway: CoA from (R)-pantothenate
Step 1 of 5: pantothenate kinase (EC 2.7.1.33). Genes: coaX (EFW17_20540, A0A3N0E2G3), coaA (EFW17_14640, A0A3N0E7K3)
  (R)-pantothenate + ATP = (R)-4'-phosphopantothenate + ADP + H(+) [RHEA:16373]
Step 3 of 5: phosphopantothenoylcysteine decarboxylase (EC 4.1.1.36); phosphopantothenate--cysteine ligase (CTP) (EC 6.3.2.5). Genes: coaBC (EFW17_04105, A0A3N0EF05)
  N-[(R)-4-phosphopantothenoyl]-L-cysteine + H(+) = (R)-4'-phosphopantetheine + CO2 [RHEA:16793]
  (R)-4'-phosphopantothenate + L-cysteine + CTP = N-[(R)-4-phosphopantothenoyl]-L-cysteine + CMP + diphosphate + H(+) [RHEA:19397]
Step 4 of 5: pantetheine-phosphate adenylyltransferase (EC 2.7.7.3). Genes: coaD (EFW17_10925, A0A3N0EAM3)
  (R)-4'-phosphopantetheine + ATP + H(+) = 3'-dephospho-CoA + diphosphate [RHEA:19801]
Step 5 of 5: dephospho-CoA kinase (EC 2.7.1.24). Genes: coaE (EFW17_04815, A0A3N0EFM6)
  3'-dephospho-CoA + ATP = ADP + CoA + H(+) [RHEA:18245]

Pathway: coenzyme A biosynthesis (cofactor biosynthesis) in Halostreptopolyspora alba.
